Protein lipoylation via endogenous pathway in Pantoea rodasii

Class: Protein modification. Proteins placed by automatic annotation (unreviewed entries).

Sub-pathway: protein N(6)-(lipoyl)lysine from octanoyl-[acyl-carrier-protein]
Step 1 of 2: lipoyl(octanoyl) transferase (EC 2.3.1.181). Genes: lipB (PRCB_14640, A0A2M9WAX1)
  octanoyl-[ACP] + L-lysyl-[protein] = N(6)-octanoyl-L-lysyl-[protein] + holo-[ACP] + H(+) [RHEA:17665]
Step 2 of 2: lipoyl synthase (EC 2.8.1.8). Genes: lipA (PRCB_14635, A0A2M9WAU7)
  [[Fe-S] cluster scaffold protein carrying a second [4Fe-4S](2+) cluster] + N(6)-octanoyl-L-lysyl-[protein] + 2 oxidized [2Fe-2S]-[ferredoxin] + 2 S-adenosyl-L-methionine + 4 H(+) = [[Fe-S] cluster scaffold protein] + N(6)-[(R)-dihydrolipoyl]-L-lysyl-[protein] + 4 Fe(3+) + 2 hydrogen sulfide + 2 5'-deoxyadenosine + 2 L-methionine + 2 reduced [2Fe-2S]-[ferredoxin] [RHEA:16585]
